NAD(+) biosynthesis in Adlercreutzia rubneri

Class: Cofactor biosynthesis. Proteins placed by automatic annotation (unreviewed entries).

Sub-pathway: nicotinate D-ribonucleotide from nicotinate
Step 1 of 1: nicotinate phosphoribosyltransferase (EC 6.3.4.21). Genes: GO707_09280 (A0A7K1T7N1)
  5-phospho-alpha-D-ribose 1-diphosphate + nicotinate + ATP + H2O = nicotinate beta-D-ribonucleotide + ADP + phosphate + diphosphate [RHEA:36163]

Sub-pathway: deamido-NAD(+) from nicotinate D-ribonucleotide
Step 1 of 1: nicotinate-nucleotide adenylyltransferase (EC 2.7.7.18). Genes: nadD (GO707_11505, A0A7K1T892)
  nicotinate beta-D-ribonucleotide + ATP + H(+) = deamido-NAD(+) + diphosphate [RHEA:22860]

Sub-pathway: NAD(+) from deamido-NAD(+) (ammonia route)
Step 1 of 1: NAD(+) synthase (EC 6.3.1.5). Genes: nadE (GO707_02815, A0A7K1T463)
  deamido-NAD(+) + NH4(+) + ATP = AMP + diphosphate + NAD(+) + H(+) [RHEA:21188]
